1,4-dihydroxy-2-naphthoate biosynthesis in Priestia aryabhattai

Class: Quinol/quinone metabolism. Proteins placed by automatic annotation (unreviewed entries).

Sub-pathway: 1,4-dihydroxy-2-naphthoate from chorismate
Step 1 of 7: isochorismate synthase (EC 5.4.4.2). Genes: menF (HNP21_003133, A0A7W3RG50)
  chorismate = isochorismate [RHEA:18985]
Step 2 of 7: 2-succinyl-5-enolpyruvyl-6-hydroxy-3-cyclohexene-1-carboxylic-acid synthase (EC 2.2.1.9). Genes: menD (HNP21_003134, A0A7W3RFI4)
  isochorismate + 2-oxoglutarate + H(+) = 5-enolpyruvoyl-6-hydroxy-2-succinyl-cyclohex-3-ene-1-carboxylate + CO2 [RHEA:25593]
Step 3 of 7: 2-succinyl-6-hydroxy-2,4-cyclohexadiene-1-carboxylate synthase (EC 4.2.99.20). Genes: menH (HNP21_003135, A0A7W3RFD9)
  5-enolpyruvoyl-6-hydroxy-2-succinyl-cyclohex-3-ene-1-carboxylate = (1R,6R)-6-hydroxy-2-succinyl-cyclohexa-2,4-diene-1-carboxylate + pyruvate [RHEA:25597]
Step 4 of 7: o-succinylbenzoate synthase (EC 4.2.1.113). Genes: menC (HNP21_003138, A0A7W3NBQ5), menC (HNP21_002427, A0A7W3REP9)
  (1R,6R)-6-hydroxy-2-succinyl-cyclohexa-2,4-diene-1-carboxylate = 2-succinylbenzoate + H2O [RHEA:10196]
Step 5 of 7: o-succinylbenzoate--CoA ligase (EC 6.2.1.26). Genes: menE (HNP21_003137, A0A7W3NBP0)
  2-succinylbenzoate + ATP + CoA = 2-succinylbenzoyl-CoA + AMP + diphosphate [RHEA:17009]
Step 6 of 7: 1,4-dihydroxy-2-naphthoyl-CoA synthase (EC 4.1.3.36). Genes: menB (HNP21_003136, A0A7W3NBW3)
  2-succinylbenzoyl-CoA + H(+) = 1,4-dihydroxy-2-naphthoyl-CoA + H2O [RHEA:26562]
